DNA replication in Micrococcus luteus NCTC 2665

Class: Genetic information processing. Proteins placed by automatic annotation (unreviewed entries).

Member: ribonucleoside-diphosphate reductase (EC 1.17.4.1). Genes: Mlut_10490 (C5CB28), Mlut_10500 (C5CB29)
  a 2'-deoxyribonucleoside 5'-diphosphate + [thioredoxin]-disulfide + H2O = a ribonucleoside 5'-diphosphate + [thioredoxin]-dithiol [RHEA:23252]
